EMBL GEMs Parapedobacter composti DSM 22900: Alternate Carbon Metabolism
Organism: Parapedobacter composti DSM 22900
88 reactions and 73 genes.
The model file names no subsystems; reactions are grouped by the subsystem or pathway that their identifiers have in BiGG, VMH, KEGG or MetaCyc, so a group may be only a fragment of its pathway.

- 5-Dehydro-D-gluconate + H+ + NADPH <-> D-Gluconate + NADP+ in the cytosol. 5-dehydro-D-gluconate reductase (EC 1.1.1.69), encoded by WP_090970554.1 or WP_090971141.1 or WP_090973800.1.
- ATP + D-Gluconate -> 6-Phospho-D-gluconate + ADP + H+ in the cytosol. Gluconokinase (EC 2.7.1.12), encoded by WP_090970562.1.
- D-Ribulose 5-phosphate <-> D-Arabinose 5-phosphate in the cytosol. Arabinose-5-phosphate isomerase (EC 5.3.1.13), no gene assigned.
- N-acetylmuramate 6-phosphate + H2O -> N-Acetyl-D-glucosamine 6-phosphate + D-Lactate in the cytosol. N-acetylmuramate 6-phosphate hydrolase (EC 4.2.1.126), encoded by WP_090973856.1.
- N-Acetyl-D-glucosamine 6-phosphate + H2O -> Acetate + D-Glucosamine 6-phosphate in the cytosol. N-acetylglucosamine-6-phosphate deacetylase (EC 3.5.1.25), encoded by WP_090970402.1 or WP_090972195.1.
- D-Glucosamine 6-phosphate + H2O -> D-Fructose 6-phosphate + Ammonium in the cytosol. Glucosamine-6-phosphate deaminase (EC 3.5.99.6), encoded by WP_090970984.1 or WP_090973879.1.
- D-Fructose 6-phosphate + H2O -> D-Fructose + Phosphate in the cytosol. D-fructose 6-phosphate phosphatase, encoded by WP_090974566.1.
- D-Glucose <-> D-Fructose in the cytosol. Xylose isomerase (EC 5.3.1.5), encoded by WP_090974285.1.
- D-Mannose 6-phosphate <-> D-Fructose 6-phosphate in the cytosol. Mannose-6-phosphate isomerase (EC 5.3.1.8), encoded by WP_090972915.1.
- N-Acetyl-D-mannosamine 6-phosphate <-> N-Acetyl-D-glucosamine 6-phosphate in the cytosol. N-acetylmannosamine 6-phosphate epimerase (EC 5.1.3.9), no gene assigned.
- N-Acetylneuraminate -> N-Acetyl-D-mannosamine + Pyruvate in the cytosol. N-Acetylneuraminate lyase (EC 4.1.3.3), encoded by WP_090974151.1 or WP_090974154.1.
- N-Acetyl-D-mannosamine + ATP -> N-Acetyl-D-mannosamine 6-phosphate + ADP + H+ in the cytosol. N-acetyl-D-mannosamine kinase (EC 2.7.1.60), no gene assigned.
- Methylisocitrate <-> Pyruvate + Succinate in the cytosol. Methylisocitrate lyase (EC 4.1.3.30), encoded by WP_090973186.1.
- Propanoyl-CoA + Succinate -> Propionate (n-C3:0) + Succinyl-CoA in the cytosol. Propanoyl-CoA: succinate CoA-transferase (EC 2.8.3.1), encoded by WP_090974123.1.
- ATP + CoA + Propionate (n-C3:0) -> ADP + Phosphate + Propanoyl-CoA in the cytosol. Acetate-CoA ligase (ADP-forming) (EC 6.2.1.13), encoded by WP_090971242.1.
- H2O + Oxaloacetate + Propanoyl-CoA -> 2-Methylcitrate + CoA + H+ in the cytosol. 2-methylcitrate synthase (EC 2.3.3.5), encoded by WP_090973187.1.
- 2-Methylcitrate -> Cis-2-Methylaconitate + H2O in the cytosol. 2-methylcitrate dehydratase (EC 4.2.1.79), encoded by WP_090973188.1.
- Cis-2-Methylaconitate + H2O <-> Methylisocitrate in the cytosol. 2-methylisocitrate dehydratase (EC 4.2.1.99), encoded by WP_090971863.1.
- Acetaldehyde + H2O + NAD+ -> Acetate + 2 H+ + NADH in the cytosol. Aldehyde dehydrogenase (acetaldehyde, NAD) (EC 1.2.1.5), encoded by WP_090971830.1.
- Allantoate + 2 H+ + 2 H2O -> CO2 + 2 Ammonium + (-)-Ureidoglycolate in the cytosol. Allantoate amidohydrolase (EC 3.5.3.9), no gene assigned.
- D-Altronate -> 2-Dehydro-3-deoxy-D-gluconate + H2O in the cytosol. Altronate hydrolase (EC 4.2.1.7), encoded by WP_090973989.1.
- 2-Dehydro-3-deoxy-D-gluconate + ATP -> 2-Dehydro-3-deoxy-D-gluconate 6-phosphate + ADP + H+ in the cytosol. 2-dehydro-3-deoxygluconokinase (EC 2.7.1.45), encoded by WP_090975157.1.
- D Arabinose <-> D-Ribulose in the cytosol. L-fucose isomerase (EC 5.3.1.3), encoded by WP_090970474.1.
- L-Arabinose <-> L-Ribulose in the cytosol. L-arabinose isomerase (EC 5.3.1.4), encoded by WP_090970095.1.
- ATP + L-Ribulose -> ADP + H+ + L-Ribulose 5-phosphate in the cytosol. L-ribulokinase (L-ribulose) (EC 2.7.1.16), encoded by WP_090970099.1.
- L-Ribulose 5-phosphate <-> D-Xylulose 5-phosphate in the cytosol. L-ribulose-phosphate 4-epimerase (EC 5.1.3.4), encoded by WP_090970097.1.
- L-Arginine + H2O -> L-Citrulline + Ammonium in the cytosol. Arginine deiminase (EC 3.5.3.6), encoded by WP_090974478.1.
- H2O + Cyclic diguanosine monophosphate -> H+ + 5-Phosphoguanylyl(3->5)guanosine in the cytosol. 3,5-cyclic-nucleotide phosphodiesterase, encoded by WP_090971096.1 or WP_090973493.1 or WP_090973588.1 or WP_090974820.1 or WP_090975084.1.
- Butanoyl-CoA + FAD + H2O + NAD+ -> Acetoacetyl-CoA + FADH2 + H+ + NADH in the cytosol. Fatty acid oxidation (Butanoyl-CoA ), no gene assigned.
- Formyl-CoA + Oxalate <-> Formate + Oxalyl-CoA in the cytosol. Formyl-CoA Transferase (EC 2.8.3.16), encoded by WP_090972851.1.
- Alpha-D-Galactose 1-phosphate + H2O -> D-Galactose + Phosphate in the periplasm. D-galactose 1-phosphatase (EC 3.1.3.94), encoded by WP_090975025.1.
- D-Galactarate -> 5-Dehydro-4-deoxy-D-glucarate + H2O in the cytosol. Galactarate dehydratase (EC 4.2.1.42), encoded by WP_090973989.1.
- 5-Dehydro-4-deoxy-D-glucarate -> 2-Hydroxy-3-oxopropanoate + Pyruvate in the cytosol. 5-dehydro-4-deoxyglucarate aldolase (EC 4.1.2.20), encoded by WP_090974174.1.
- Hydroxypyruvate <-> 2-Hydroxy-3-oxopropanoate in the cytosol. Hydroxypyruvate isomerase (EC 5.3.1.22), encoded by WP_090974464.1.
- L-Galactonate + NAD+ -> H+ + NADH + D-Tagaturonate in the cytosol. L-galactonate oxidoreductase (EC 1.1.1.), encoded by WP_090972905.1.
- D-Galacturonate <-> D-Tagaturonate in the cytosol. Glucuronate isomerase (D-galacturonate) (EC 5.3.1.12), encoded by WP_090973388.1.
- D-Altronate + NAD+ <-> H+ + NADH + D-Tagaturonate in the cytosol. Tagaturonate reductase (EC 1.1.1.58), encoded by WP_090973423.1.
- H2O + Melibiose -> D-Galactose + D-Glucose in the cytosol. A-galactosidase (melibiose) (EC 3.2.1.22), encoded by WP_090970953.1.
- ATP + D-Galactose <-> ADP + Alpha-D-Galactose 1-phosphate + H+ in the cytosol. Galactokinase (EC 2.7.1.6), encoded by WP_090973584.1.
- Alpha-D-Galactose 1-phosphate + UDPglucose <-> D-Glucose 1-phosphate + UDPgalactose in the cytosol. UDPglucose--hexose-1-phosphate uridylyltransferase (EC 2.7.7.12), no gene assigned.
- D-Glucose 1-phosphate <-> D-Glucose 6-phosphate in the cytosol. Phosphoglucomutase (EC 5.4.2.5), encoded by WP_090972824.1 or WP_090974781.1.
- UDPglucose <-> UDPgalactose in the cytosol. UDPglucose 4-epimerase (EC 5.1.3.2), encoded by WP_090970552.1 or WP_090971579.1 or WP_090973505.1 or WP_090973971.1.
- D-Glucarate -> 5-Dehydro-4-deoxy-D-glucarate + H2O in the cytosol. Glucarate dehydratase (EC 4.2.1.40), encoded by WP_090971072.1.
- Galactitol 1-phosphate + NAD+ <-> H+ + NADH + D-Tagatose 6-phosphate in the cytosol. Galactitol-1-phosphate dehydrogenase (EC 1.1.1.251, 1.1.1.), no gene assigned.
- ATP + D-Tagatose 6-phosphate -> ADP + H+ + D-Tagatose 1,6-biphosphate in the cytosol. Phosphofructokinase (EC 2.7.1.56), encoded by WP_090972011.1.
- D-Tagatose 1,6-biphosphate <-> Dihydroxyacetone phosphate + Glyceraldehyde 3-phosphate in the cytosol. Tagatose-bisphosphate aldolase (EC 4.1.2.40), no gene assigned.
- Dihydroxyacetone phosphate + H2O -> Dihydroxyacetone + Phosphate in the cytosol. Alkaline phosphatase (EC 3.1.3.2), encoded by WP_090972826.1.
- Glycerol 3-phosphate + NADP+ <-> Dihydroxyacetone phosphate + H+ + NADPH in the cytosol. Glycerol-3-phosphate dehydrogenase (NADP) (EC 1.1.1.94), encoded by WP_090972727.1.
- L-Rhamnulose 1-phosphate <-> Dihydroxyacetone phosphate + L-Lactaldehyde in the cytosol. Rhamnulose-1-phosphate aldolase (EC 4.1.2.19), no gene assigned.
- H2O + L-Lactaldehyde + NAD+ -> 2 H+ + L-Lactate + NADH in the cytosol. Lactaldehyde dehydrogenase (EC 1.2.1.22), no gene assigned.
- D-Glucuronate <-> D-Fructuronate in the cytosol. Glucuronate isomerase (D-glucuronate) (EC 5.3.1.12), encoded by WP_090973388.1.
- D-Mannonate + NAD+ <-> D-Fructuronate + H+ + NADH in the cytosol. Mannonate oxidoreductase (EC 1.1.1.57), no gene assigned.
- H+ + Hydroxypyruvate + NADH -> (R)-Glycerate + NAD+ in the cytosol. Hydroxypyruvate reductase (NADH) (EC 1.1.1.81), encoded by WP_090971264.1 or WP_090972122.1 or WP_090972390.1.
- Myo-Inositol + NADP+ <-> H+ + NADPH + 2-Inosose in the cytosol. Ketoinositol reductase, encoded by WP_090970382.1 or WP_090974766.1.
- H2O + Lactose -> D-Galactose + D-Glucose in the cytosol. B-galactosidase (EC 3.2.1.23), encoded by WP_090970119.1 or WP_090970945.1 or WP_090972877.1 or WP_090973717.1.
- H2O + Lactose -> D-Galactose + D-Glucose in the periplasm. B-galactosidase (EC 3.2.1.23), encoded by WP_090973717.1.
- L-Lyxose -> L-Xylulose in the cytosol. Lyxose isomerase (EC 5.3.1.-), no gene assigned.
- ATP + L-Xylulose -> ADP + H+ + L-Xylulose 5-phosphate in the cytosol. L-xylulokinase (EC 2.7.1.53), encoded by WP_090970099.1.
- L-Xylulose 5-phosphate -> L-Ribulose 5-phosphate in the cytosol. L-xylulose 5-phosphate 3-epimerase (EC 5.1.3.22), encoded by WP_090970097.1.
- D-Malate + NAD+ -> CO2 + NADH + Pyruvate in the cytosol. Malate decarboxylating oxidoreductase (decarboxylating) (EC 1.1.1.83), no gene assigned.
- H2O + Maltoheptaose -> D-Glucose + Maltohexaose in the cytosol. Maltodextrin glucosidase (maltoheptaose) (EC 3.2.1.20), encoded by WP_090970953.1 or WP_090973720.1.
- H2O + Maltohexaose -> D-Glucose + Maltopentaose in the cytosol. Maltodextrin glucosidase (maltohexaose) (EC 3.2.1.20), encoded by WP_090970953.1 or WP_090973720.1.
- H2O + Maltopentaose -> D-Glucose + Maltotetraose in the cytosol. Maltodextrin glucosidase (maltopentaose) (EC 3.2.1.74), encoded by WP_090970953.1 or WP_090973720.1.
- H2O + Maltotetraose -> D-Glucose + Maltotriose in the cytosol. Maltodextrin glucosidase (maltotetraose), encoded by WP_090970899.1 or WP_090970953.1 or WP_090973720.1.
- H2O + Maltotriose -> D-Glucose + Maltose in the cytosol. Maltodextrin glucosidase (maltotriose) (EC 3.2.1.20), encoded by WP_090970899.1 or WP_090970953.1 or WP_090973720.1.
- Trehalose <-> Maltose in the cytosol. Maltose trehalose isomerase (EC 5.4.99.16), encoded by WP_090973723.1.
- Maltotetraose -> Maltosyltrehalose in the cytosol. Maltooligosyltrehalose synthase (maltotetraose), no gene assigned.
- H2O + Maltosyltrehalose -> Maltose + Trehalose in the cytosol. Maltooligosyltrehalose trehalohydrolase (maltosyltrehalose), encoded by WP_090973625.1.
- Maltopentaose -> Maltotriosyltrehalose in the cytosol. Maltooligosyltrehalose synthase (maltopentaose), no gene assigned.
- H2O + Maltotriosyltrehalose -> Maltotriose + Trehalose in the cytosol. Maltooligosyltrehalose trehalohydrolase (maltotriosyltrehalose), encoded by WP_090973625.1.
- Maltohexaose -> Maltotetraosyltrehalose in the cytosol. Maltooligosyltrehalose synthase (maltohexaose), no gene assigned.
- H2O + Maltotetraosyltrehalose -> Maltotetraose + Trehalose in the cytosol. Maltooligosyltrehalose trehalohydrolase (maltotetraosyltrehalose), encoded by WP_090973625.1.
- D-Mannonate -> 2-Dehydro-3-deoxy-D-gluconate + H2O in the cytosol. D-mannonate hydrolyase (EC 4.2.1.8), encoded by WP_090973801.1.
- Maltoheptaose -> Maltopentaosyltrehalose in the cytosol. Maltooligosyltrehalose synthase (maltoheptaose), no gene assigned.
- H2O + Maltopentaosyltrehalose -> Maltopentaose + Trehalose in the cytosol. Maltooligosyltrehalose trehalohydrolase (maltopentaosyltrehalose), encoded by WP_090973625.1.
- D-Mannose 1-phosphate <-> D-Mannose 6-phosphate in the cytosol. Phosphomannomutase (EC 5.4.2.8), encoded by WP_090973820.1 or WP_090974476.1.
- H2O + D-Mannose 6-phosphate -> D-Mannose + Phosphate in the cytosol. Mannose 6-phosphate phosphatase, encoded by WP_090974566.1.
- ATP + D-Mannose -> ADP + H+ + D-Mannose 6-phosphate in the cytosol. Hexokinase (D-mannose:ATP) (EC 2.7.1.7), no gene assigned.
- L-Rhamnose <-> L-Rhamnulose in the cytosol. L-rhamnose isomerase (EC 5.3.1.14), encoded by WP_090970210.1.
- ATP + L-Rhamnulose -> ADP + H+ + L-Rhamnulose 1-phosphate in the cytosol. Rhamnulokinase (EC 2.7.1.5), no gene assigned.
- H2O + Sucrose -> D-Fructose + D-Glucose in the cytosol. Sucrose hydrolyzing enzyme (EC 3.2.1.48), encoded by WP_090973720.1.
- H2O + Alpha,alpha'-Trehalose 6-phosphate -> D-Glucose 6-phosphate + D-Glucose in the cytosol. Trehalose-6-phosphate hydrolase (EC 3.2.1.93), encoded by WP_090973720.1.
- D-Xylose <-> D-Xylulose in the cytosol. Xylose isomerase (EC 5.3.1.5), encoded by WP_090974285.1.
- ATP + D-Xylulose -> ADP + H+ + D-Xylulose 5-phosphate in the cytosol. Xylulokinase (EC 2.7.1.17), encoded by WP_090970099.1 or WP_090974284.1.
- Glycerol 3-phosphate + H2O -> Glycerol + Phosphate in the cytosol. Glycerol-3-phosphatase (EC 3.1.3.21), encoded by WP_090974566.1.
- ATP + Glycerol -> ADP + Glycerol 3-phosphate + H+ in the cytosol. Glycerol kinase (EC 2.7.1.30), encoded by WP_090974098.1.
- H2O + Alpha-D-Ribose 5-phosphate -> Phosphate + D-Ribose in the cytosol. Ribose 5-phosphate phosphatase, encoded by WP_090974566.1.
- ATP + D-Ribose -> ADP + H+ + Alpha-D-Ribose 5-phosphate in the cytosol. Ribokinase (EC 2.7.1.15), encoded by WP_090974577.1 or WP_090974870.1.

Genes: WP_090970554.1, WP_090971141.1, WP_090973800.1, WP_090971242.1, WP_090973856.1, WP_090974151.1, WP_090974154.1, WP_090970402.1, WP_090972195.1, WP_090971830.1, WP_090972826.1, WP_090973989.1, WP_090970474.1, WP_090970095.1, WP_090974478.1, WP_090971096.1, WP_090973493.1, WP_090973588.1, WP_090974820.1, WP_090975084.1, WP_090975157.1, WP_090974566.1, WP_090972851.1, WP_090972727.1, WP_090970984.1, WP_090973879.1, WP_090975025.1, WP_090972905.1, WP_090973584.1, WP_090970953.1, WP_090974174.1, WP_090971072.1, WP_090974098.1, WP_090970562.1, WP_090973388.1, WP_090974464.1, WP_090971264.1, WP_090972122.1, WP_090972390.1, WP_090970382.1, WP_090974766.1, WP_090970119.1, WP_090970945.1, WP_090972877.1, WP_090973717.1, WP_090972915.1, WP_090973188.1, WP_090973186.1, WP_090973187.1, WP_090971863.1, WP_090970899.1, WP_090973720.1, WP_090973801.1, WP_090973625.1, WP_090973723.1, WP_090972011.1, WP_090972824.1, WP_090974781.1, WP_090973820.1, WP_090974476.1, WP_090974123.1, WP_090974577.1, WP_090974870.1, WP_090970099.1, WP_090970097.1, WP_090970210.1, WP_090973423.1, WP_090970552.1, WP_090971579.1, WP_090973505.1, WP_090973971.1, WP_090974285.1, WP_090974284.1